Organism: Parambassis ranga. Proteins placed by automatic annotation (unreviewed entries).

Sub-pathway: L-arginine from L-ornithine and carbamoyl phosphate
Step 2 of 3: argininosuccinate synthase (EC 6.3.4.5). Genes: ass1 (A0A6P7JAJ5)
  L-citrulline + L-aspartate + ATP = 2-(N(omega)-L-arginino)succinate + AMP + diphosphate + H(+) [RHEA:10932]

Pathway: L-arginine biosynthesis (amino-acid biosynthesis) in Parambassis ranga.
